# Protein biosynthesis > translation initiation > Pre-Initiation Complex (PIC) module > eIF2 Met-tRNA binding factor activity > eIF2-regulatory factor (eIF5C)

Organism: Carpinus fangiana
Source: MapMan bin assignment (PLAZA 5.0)

Genes assigned to this bin (1):
- Cfa006257

Identifier: 17.4.1.2.4
Parent bin: Protein biosynthesis > translation initiation > Pre-Initiation Complex (PIC) module > eIF2 Met-tRNA binding factor activity
